L-lysine biosynthesis via DAP pathway in Bordetella genomosp. 9

Class: Amino-acid biosynthesis. Proteins placed by automatic annotation (unreviewed entries).

Sub-pathway: (S)-tetrahydrodipicolinate from L-aspartate
Step 1 of 4: aspartate kinase (EC 2.7.2.4). Genes: CAL13_15470 (A0A1W6Z236), CAL26_07070 (A0A261RE30)
  L-aspartate + ATP = 4-phospho-L-aspartate + ADP [RHEA:23776]
Step 2 of 4: aspartate-semialdehyde dehydrogenase (EC 1.2.1.11). Genes: asd (CAL13_13505, A0A1W6Z196), asd (CAL26_09490, A0A261RF64)
  L-aspartate 4-semialdehyde + phosphate + NADP(+) = 4-phospho-L-aspartate + NADPH + H(+) [RHEA:24284]
Step 3 of 4: 4-hydroxy-tetrahydrodipicolinate synthase (EC 4.3.3.7). Genes: dapA (CAL13_15610, A0A1W6Z2J8), dapA (CAL26_20640, A0A261R4L8), dapA (CAL26_26245, A0A261R9A2), dapA (CAL26_20525, A0A261RA09), dapA (CAL26_06870, A0A261RFU4)
  L-aspartate 4-semialdehyde + pyruvate = (2S,4S)-4-hydroxy-2,3,4,5-tetrahydrodipicolinate + H2O + H(+) [RHEA:34171]
Step 4 of 4: 4-hydroxy-tetrahydrodipicolinate reductase (EC 1.17.1.8). Genes: dapB (CAL13_16500, A0A1W6Z2N1), dapB (CAL26_05560, A0A261RP12)
  (S)-2,3,4,5-tetrahydrodipicolinate + NAD(+) + H2O = (2S,4S)-4-hydroxy-2,3,4,5-tetrahydrodipicolinate + NADH + H(+) [RHEA:35323]
  (S)-2,3,4,5-tetrahydrodipicolinate + NADP(+) + H2O = (2S,4S)-4-hydroxy-2,3,4,5-tetrahydrodipicolinate + NADPH + H(+) [RHEA:35331]

Sub-pathway: LL-2,6-diaminopimelate from (S)-tetrahydrodipicolinate (succinylase route)
Step 1 of 3: 2,3,4,5-tetrahydropyridine-2,6-dicarboxylate N-succinyltransferase (EC 2.3.1.117). Genes: dapD (CAL13_08630, A0A1W6YYX5), dapD (CAL26_16930, A0A261R3X5)
  (S)-2,3,4,5-tetrahydrodipicolinate + succinyl-CoA + H2O = (S)-2-succinylamino-6-oxoheptanedioate + CoA [RHEA:17325]
Step 3 of 3: succinyl-diaminopimelate desuccinylase (EC 3.5.1.18). Genes: dapE (CAL13_08625, A0A1W6YYR9), dapE (CAL26_16935, A0A261R2W9)
  N-succinyl-(2S,6S)-2,6-diaminopimelate + H2O = (2S,6S)-2,6-diaminopimelate + succinate [RHEA:22608]

Sub-pathway: DL-2,6-diaminopimelate from LL-2,6-diaminopimelate
Step 1 of 1: diaminopimelate epimerase (EC 5.1.1.7). Genes: dapF (CAL13_19955, A0A1W6Z4P9), dapF (CAL26_25870, A0A261R971)
  (2S,6S)-2,6-diaminopimelate = meso-2,6-diaminopimelate [RHEA:15393]

Sub-pathway: L-lysine from DL-2,6-diaminopimelate
Step 1 of 1: diaminopimelate decarboxylase (EC 4.1.1.20). Genes: lysA (CAL13_20550, A0A1W6Z4X2), lysA (CAL26_26585, A0A261R9H6)
  meso-2,6-diaminopimelate + H(+) = L-lysine + CO2 [RHEA:15101]
